One subsystem of EMBL GEMs Beutenbergia cavernae DSM 12333, a genome-scale metabolic model of Beutenbergia cavernae DSM 12333: 4 reactions and 4 genes.
The model file names no subsystems; reactions are grouped by the subsystem or pathway that their identifiers have in BiGG, VMH, KEGG or MetaCyc, so a group may be only a fragment of its pathway.

1. Hydroxyacylglutathione hydrolase, EC 3.1.2.6
   H2O + (R)-S-Lactoylglutathione → Reduced glutathione + H+ + D-Lactate  (cytosol)
   Genes: WP_015884667.1

2. Lacaldehyde reductase (R-propane-1,2-diol forming), EC 1.1.1.77
   H+ + D-Lactaldehyde + NADH ⇌ (R)-Propane-1,2-diol + NAD+  (cytosol)

3. Methylglyoxal synthase, EC 4.2.3.3
   Dihydroxyacetone phosphate → Methylglyoxal + Phosphate  (cytosol)
   Genes: WP_012725422.1 (can also be spontaneous)

4. Aldose reductase (methylglyoxal), EC 1.1.1.-
   H+ + Methylglyoxal + NADPH → Acetol + NADP+  (cytosol)
   Genes: WP_012725718.1 or WP_015883066.1

Subsystem: Methylglyoxal Metabolism